Organism: Neisseria sicca ATCC 29256. Proteins placed by automatic annotation (unreviewed entries).

Member: enoyl-[acyl-carrier-protein] reductase (NADH) (EC 1.3.1.9). Genes: NEISICOT_03247 (C6M9M0)
  a 2,3-saturated acyl-[ACP] + NAD(+) = a (2E)-enoyl-[ACP] + NADH + H(+) [RHEA:10240]
Member: beta-ketoacyl-[acyl-carrier-protein] synthase III (EC 2.3.1.180). Genes: fabH (NEISICOT_00806, C6M2R7)
  malonyl-[ACP] + acetyl-CoA + H(+) = 3-oxobutanoyl-[ACP] + CO2 + CoA [RHEA:12080]
Member: 3-oxoacyl-[acyl-carrier-protein] reductase (EC 1.1.1.100). Genes: fabG (NEISICOT_00792, C6M2Q3)
  a (3R)-hydroxyacyl-[ACP] + NADP(+) = a 3-oxoacyl-[ACP] + NADPH + H(+) [RHEA:17397]
Member: beta-ketoacyl-[acyl-carrier-protein] synthase I (EC 2.3.1.41); beta-ketoacyl-[acyl-carrier-protein] synthase II (EC 2.3.1.179). Genes: fabF (NEISICOT_03100, C6M975)
  a fatty acyl-[ACP] + malonyl-[ACP] + H(+) = a 3-oxoacyl-[ACP] + holo-[ACP] + CO2 [RHEA:22836]
  (9Z)-hexadecenoyl-[ACP] + malonyl-[ACP] + H(+) = 3-oxo-(11Z)-octadecenoyl-[ACP] + holo-[ACP] + CO2 [RHEA:55040]
Other members. Genes: accB (NEISICOT_01144, C6M3J6), acpP (NEISICOT_03101, C6M976)

Pathway: fatty acid biosynthesis (lipid metabolism) in Neisseria sicca ATCC 29256.
